EMBL GEMs Fabibacter pacificus CGMCC 1 12402: Alanine and Aspartate Metabolism
Organism: Fabibacter pacificus CGMCC 1 12402
7 reactions and 11 genes.
The model file names no subsystems; reactions are grouped by the subsystem or pathway that their identifiers have in BiGG, VMH, KEGG or MetaCyc, so a group may be only a fragment of its pathway.

- L-Alanine <=> D-Alanine in the cytosol. Alanine racemase (EC 5.1.1.1), encoded by WP_090256750.1.
- D-Alanine + FAD + H2O => FADH2 + Ammonium + Pyruvate in the cytosol. D-Amino acid dehydrogenase (EC 1.4.99.1), encoded by BMW98_RS06040.
- 2-Oxoglutarate + L-Alanine <=> L-Glutamate + Pyruvate in the cytosol. L-alanine transaminase (EC 2.6.1.2), encoded by BMW98_RS14270 or BMW98_RS14815.
- 2-Oxoglutarate + L-Aspartate <=> L-Glutamate + Oxaloacetate in the cytosol. Aspartate transaminase (EC 2.6.1.1), encoded by BMW98_RS05605 or BMW98_RS05760 or BMW98_RS14270 or BMW98_RS14815 or WP_090260901.1.
- L-Asparagine + H2O => L-Aspartate + Ammonium in the periplasm. L-asparaginase (EC 3.5.1.38), encoded by BMW98_RS17465.
- L-Asparagine + H2O => L-Aspartate + Ammonium in the cytosol. L-asparaginase (EC 3.5.1.38), encoded by BMW98_RS03755 or BMW98_RS04050 or BMW98_RS17465.
- L-Aspartate + ATP + L-Glutamine + H2O => AMP + L-Asparagine + L-Glutamate + H+ + Diphosphate in the cytosol. Asparagine synthase (glutamine-hydrolysing) (EC 6.3.5.4), encoded by BMW98_RS13935.

Genes: WP_090256750.1, BMW98_RS14270, BMW98_RS14815, BMW98_RS03755, BMW98_RS04050, BMW98_RS17465, BMW98_RS13935, BMW98_RS05605, BMW98_RS05760, WP_090260901.1, BMW98_RS06040